One subsystem of Gut microbiome atlas model msp_1128, a genome-scale metabolic model of unclassified Agathobaculum (metagenomic species pangenome msp_1128): 8 reactions.
The model file names no subsystems; reactions are grouped by the subsystem or pathway that their identifiers have in BiGG, VMH, KEGG or MetaCyc, so a group may be only a fragment of its pathway.

1. 5,10-methylenetetrahydrofolate:NADP+ oxidoreductase, EC 1.5.1.5
   NADP + 5-10-Methylenetetrahydrofolate <-> NADPH + 5-10-Methenyltetrahydrofolate  (cytosol)

2. 5,10-Methenyltetrahydrofolate 5-hydrolase(decyclizing), EC 3.5.4.9, 6.3.4.3
   H2O + 5-10-Methenyltetrahydrofolate <-> H+ + 10-Formyltetrahydrofolate  (cytosol)

3. 10-Formyltetrahydrofolate:L-methionyl-tRNA N-formyltransferase, EC 2.1.2.9
   10-Formyltetrahydrofolate + L-Methionyl-tRNA -> H+ + Tetrahydrofolate + N-Formylmethionyl-tRNA  (cytosol)

4. Formate:tetrahydrofolate ligase (ADP-forming), EC 3.5.4.9, 6.3.4.3
   ATP + Formate + Tetrahydrofolate -> ADP + Phosphate + 10-Formyltetrahydrofolate  (cytosol)

5. 5,6,7,8-Tetrahydrofolate:NAD+ oxidoreductase, EC 1.5.1.3
   2 NAD + Tetrahydrofolate <-> 2 NADH + 2 H+ + Folate  (cytosol)

6. rxn03005, EC 2.1.2.2
   H2O + 5-10-Methenyltetrahydrofolate + GAR -> 2 H+ + Tetrahydrofolate + N-Formyl-GAR  (cytosol)

7. 5-methyltetrahydrofolate:NADP+ oxidoreductase, EC 1.5.1.20, 1.7.99.5
   NADPH + H+ + 5-10-Methylenetetrahydrofolate -> NADP + 5-Methyltetrahydrofolate  (cytosol)

8. 5-methyltetrahydrofolate:NAD+ oxidoreductase, EC 1.5.1.20
   NADH + H+ + 5-10-Methylenetetrahydrofolate -> NAD + 5-Methyltetrahydrofolate  (cytosol)

Subsystem: One carbon pool by folate